Pantothenate/CoA biosynthesis in Blastococcus saxobsidens DD2

Genome GCF_000284015.1 (Actinomycetota); 9 of 13 orthologous groups present.

- PanB, Ketopantoate hydroxymethyltransferase (COG0413; EC 2.1.2.11): BLASA_RS09175 (WP_014375837.1, 276 aa)
  (6R)-5,10-methylene-5,6,7,8-tetrahydrofolate + 3-methyl-2-oxobutanoate + H2O = 2-dehydropantoate + (6S)-5,6,7,8-tetrahydrofolate
- PanE, Ketopantoate reductase (COG1893; EC 1.1.1.169): BLASA_RS01105 (WP_014374145.1, 302 aa)
  (R)-pantoate + NADP(+) = 2-dehydropantoate + NADPH + H(+)
- PanD, Aspartate 1-decarboxylase (COG0853; EC 4.1.1.11): BLASA_RS02665 (WP_269446686.1, 137 aa)
  L-aspartate + H(+) = beta-alanine + CO2
- GadA, Aspartate 1-decarboxylase (COG0076; EC 4.1.1.11): BLASA_RS10310 (WP_014376075.1, 572 aa), BLASA_RS18220 (WP_014377689.1, 479 aa)
  L-aspartate + H(+) = beta-alanine + CO2
- PanC, Pantothenate synthetase (pantoate--beta-alanine ligase, AMP-forming) (COG0414; EC 6.3.2.1): BLASA_RS02660 (WP_014374462.1, 285 aa)
  (R)-pantoate + beta-alanine + ATP = (R)-pantothenate + AMP + diphosphate + H(+)
- CoaA, Pantothenate kinase (COG1072; EC 2.7.1.33): BLASA_RS11875 (WP_051005173.1, 320 aa), BLASA_RS14305 (WP_014376893.1, 231 aa)
  (R)-pantothenate + ATP = (R)-4'-phosphopantothenate + ADP + H(+)
- CoaBC, Phosphopantothenoylcysteine synthetase (COG0452; EC 4.1.1.36;EC 6.3.2.5): BLASA_RS10750 (WP_014376158.1, 412 aa)
  N-[(R)-4-phosphopantothenoyl]-L-cysteine + H(+) = (R)-4'-phosphopantetheine + CO2; (R)-4'-phosphopantothenate + L-cysteine + CTP = N-[(R)-4-phosphopantothenoyl]-L-cysteine + CMP + diphosphate + H(+)
- CoaD, Phosphopantetheine adenylyltransferase (COG0669; EC 2.7.7.3): BLASA_RS17365 (WP_014377522.1, 161 aa)
  (R)-4'-phosphopantetheine + ATP + H(+) = 3'-dephospho-CoA + diphosphate
- CoaE, Dephospho-CoA kinase (COG0237; EC 2.7.1.24): BLASA_RS10385 (WP_041775714.1, 198 aa)
  3'-dephospho-CoA + ATP = ADP + CoA + H(+)
Not found in this genome: aPPS (COG1701), PanK (COG5146), PoK (COG1829), CAB4 (COG1019)
